phenylpropanoid biosynthesis, initial reactions

Organism: Musa balbisiana
Source: MbalbisianaCyc enzyme list, placed on PMN pathways by enzyme name (computationally predicted pathway/genome database)

Identifier: PWY1F-467
Pathway class: Cinnamate Biosynthesis
Part of: superpathway of scopolin and esculin biosynthesis
Linked pathways: 4-coumarate -> free phenylpropanoid acid biosynthesis -> phenylpropanoid biosynthesis -> flavonoid biosynthesis
Evidence in the reference record: experimental
References: PMID 15276452, 9449848, 9235908

Summary (from the reference record of this pathway):
The enzyme catalyzing the reaction from phenylalanin to trans-cinnamate, i.e. phenylalanine ammonia-lyase (PAL) has been characterized in Arabidopsis thaliana [PMID 15276452]. The next step is catalyzed by a cytochrome P450 dependent monooxygenase, i.e. cinnamate-4-hydroxylase that has been found together with its corresponding reductase in Arabidopsis. Its molecular function has been confirmed as recombinant proteins in yeast [PMID 9449848] [PMID 9235908]. Coumarate is a branching compound that gives rise to a variety of secondary compounds such as flavonoids, stilbenes and lignin.

Steps:
1. L-phenylalanine => trans-cinnamate + ammonium (EC 4.3.1.25, 4.3.1.24; PHENYLALANINE-AMMONIA-LYASE-RXN)
   enzyme: phenylalanine ammonia-lyase, encoded by ITC1587_BCHR5_G13722, ITC1587_BCHR9_G26414, ITC1587_BCHR11_G33498, ITC1587_BCHR11_G34071, ITC1587_BCHR1_G00829, ITC1587_BCHR8_G23659, ITC1587_BCHR5_G12001, ITC1587_BCHR2_G02874
2. H+ + trans-cinnamate + dioxygen + NADPH => H2O + NADP+ + 4-coumarate (EC 1.14.13.11; TRANS-CINNAMATE-4-MONOOXYGENASE-RXN)
   enzyme: cinnamate 4-hydroxylase, encoded by ITC1587_BCHR9_G26240, ITC1587_BCHR10_G30063, ITC1587_BCHR6_G15551, ITC1587_BCHR3_G05647, ITC1587_BCHR7_G20619, ITC1587_BCHRUN_RANDOM_G39509, ITC1587_BCHRUN_RANDOM_G39510, ITC1587_BCHR6_G18128, ITC1587_BCHR9_G25481

Genes (17): ITC1587_BCHR5_G13722, ITC1587_BCHR9_G26414, ITC1587_BCHR11_G33498, ITC1587_BCHR11_G34071, ITC1587_BCHR1_G00829, ITC1587_BCHR8_G23659, ITC1587_BCHR5_G12001, ITC1587_BCHR2_G02874, ITC1587_BCHR9_G26240, ITC1587_BCHR10_G30063, ITC1587_BCHR6_G15551, ITC1587_BCHR3_G05647, ITC1587_BCHR7_G20619, ITC1587_BCHRUN_RANDOM_G39509, ITC1587_BCHRUN_RANDOM_G39510, ITC1587_BCHR6_G18128, ITC1587_BCHR9_G25481
